Organism: Ruoffia halotolerans. Proteins placed by automatic annotation (unreviewed entries).

Sub-pathway: L-cysteine from L-serine
Step 1 of 2: serine O-acetyltransferase (EC 2.3.1.30). Genes: HW423_08270 (A0A839A6D3)
  L-serine + acetyl-CoA = O-acetyl-L-serine + CoA [RHEA:24560]

Not placed at a step:
Other members. Genes: cysK (HW423_08265, A0A839A7T1)

Pathway: L-cysteine biosynthesis (amino-acid biosynthesis) in Ruoffia halotolerans.
